L-serine biosynthesis in Bacillus thuringiensis

Class: Amino-acid biosynthesis. Proteins placed by automatic annotation (unreviewed entries).

Sub-pathway: L-serine from 3-phospho-D-glycerate
Step 1 of 3: phosphoglycerate dehydrogenase (EC 1.1.1.95); 2-oxoglutarate reductase (EC 1.1.1.399). Genes: CAB88_16330 (A0A1W6WPN9)
  (2R)-3-phosphoglycerate + NAD(+) = 3-phosphooxypyruvate + NADH + H(+) [RHEA:12641]
  (R)-2-hydroxyglutarate + NAD(+) = 2-oxoglutarate + NADH + H(+) [RHEA:49612]
Step 2 of 3: phosphoserine transaminase (EC 2.6.1.52). Genes: serC (CAB88_16335, A0A1W6WPQ4)
  O-phospho-L-serine + 2-oxoglutarate = 3-phosphooxypyruvate + L-glutamate [RHEA:14329]
  4-(phosphooxy)-L-threonine + 2-oxoglutarate = (R)-3-hydroxy-2-oxo-4-phosphooxybutanoate + L-glutamate [RHEA:16573]
